Carbon fixation in photosynthetic organisms - Spiroplasma clarkii
KEGG pathway scla00710
Organism: Spiroplasma clarkii (Prokaryotes > Bacteria > Mycoplasmatota > Spiroplasma)
Projected from a reference pathway through KEGG orthologs, so not all of it need apply to this organism.
Class: Metabolism > Energy metabolism

[Reductive pentose phosphate cycle (Calvin cycle) (module M00165, partly present)]
Step 1: CO2 + D-Ribulose 1,5-bisphosphate => 3-Phospho-D-glycerate. Reaction R00024. No gene is listed for this step.
Step 2: 3-Phospho-D-glycerate => 3-Phospho-D-glyceroyl phosphate. Reaction R01512. No gene is listed for this step.
Step 3: 3-Phospho-D-glyceroyl phosphate => D-Glyceraldehyde 3-phosphate. Reaction R01061 or R01063. No gene is listed for this step.
Step 4: D-Glyceraldehyde 3-phosphate <=> Glycerone phosphate (R01015, EC 5.3.1.1). Catalysed by triosephosphate isomerase (TIM): tpiA (SCLARK_001701).
Step 5: D-Glyceraldehyde 3-phosphate + Glycerone phosphate => D-Fructose 1,6-bisphosphate. D-Fructose 1,6-bisphosphate <=> Glycerone phosphate + D-Glyceraldehyde 3-phosphate (R01068, EC 4.1.2.13). Catalysed by fructose-bisphosphate aldolase, class II: fbaA (SCLARK_0026).
Step 6: D-Fructose 1,6-bisphosphate => D-Fructose 6-phosphate. D-Fructose 1,6-bisphosphate + H2O <=> D-Fructose 6-phosphate + Orthophosphate (R00762, EC 3.1.3.11). Catalysed by fructose-1,6-bisphosphatase II: glpX (SCLARK_001537).
Step 7: D-Fructose 6-phosphate + D-Glyceraldehyde 3-phosphate <=> D-Erythrose 4-phosphate + D-Xylulose 5-phosphate (R01067, EC 2.2.1.1). Catalysed by transketolase: tkt (SCLARK_001139), tkt (SCLARK_00996).
Step 8: D-Erythrose 4-phosphate + Glycerone phosphate => Sedoheptulose 1,7-bisphosphate. Sedoheptulose 1,7-bisphosphate <=> Glycerone phosphate + D-Erythrose 4-phosphate (R01829, EC 4.1.2.13). Catalysed by fructose-bisphosphate aldolase, class II: fbaA.
Step 9: From the product of step 7: D-Erythrose 4-phosphate + D-Fructose 6-phosphate => Sedoheptulose 7-phosphate + D-Glyceraldehyde 3-phosphate. Reaction R08575. No gene is listed for this step.
Step 10: From the product of step 8: Sedoheptulose 1,7-bisphosphate => Sedoheptulose 7-phosphate. Reaction R01845. No gene is listed for this step.
Step 11: Sedoheptulose 7-phosphate + D-Glyceraldehyde 3-phosphate <=> D-Ribose 5-phosphate + D-Xylulose 5-phosphate (R01641, EC 2.2.1.1). Catalysed by transketolase: tkt.
Step 12: D-Ribose 5-phosphate <=> D-Ribulose 5-phosphate (R01056, EC 5.3.1.6). Catalysed by ribose 5-phosphate isomerase B: rpiB (SCLARK_00143), rpiB (SCLARK_00724).
Step 13: From the product of step 11: D-Xylulose 5-phosphate => D-Ribulose 5-phosphate. D-Ribulose 5-phosphate <=> D-Xylulose 5-phosphate (R01529, EC 5.1.3.1). Catalysed by ribulose-phosphate 3-epimerase: rpe (SCLARK_001141), SCLARK_00723.
Step 14: D-Ribulose 5-phosphate => D-Ribulose 1,5-bisphosphate. Reaction R01523. No gene is listed for this step.
